DNA replication in Parvibium lacunae

Class: Genetic information processing. Proteins placed by automatic annotation (unreviewed entries).

Member: ribonucleoside-diphosphate reductase (EC 1.17.4.1). Genes: DU000_08290 (A0A368L220), DU000_08295 (A0A368L2J2)
  a 2'-deoxyribonucleoside 5'-diphosphate + [thioredoxin]-disulfide + H2O = a ribonucleoside 5'-diphosphate + [thioredoxin]-dithiol [RHEA:23252]
